Organism: Anthoceros agrestis
Source: MapMan bin assignment (PLAZA 5.0)

Genes assigned to this bin (1):
- AagrBONN_evm.TU.Sc2ySwM_117.2023

MapMan bin: RNA processing > pre-mRNA splicing > U6-associated LSm accessory ribonucleoprotein complex > component LSm3
Identifier: 16.2.3.3
Parent bin: RNA processing > pre-mRNA splicing > U6-associated LSm accessory ribonucleoprotein complex
